DNA replication in Sphingobium chungbukense

Class: Genetic information processing. Proteins placed by automatic annotation (unreviewed entries).

Member: ribonucleoside-diphosphate reductase (EC 1.17.4.1). Genes: YP76_10960 (A0A0M3AR82), YP76_10970 (A0A0M3ARE5)
  a 2'-deoxyribonucleoside 5'-diphosphate + [thioredoxin]-disulfide + H2O = a ribonucleoside 5'-diphosphate + [thioredoxin]-dithiol [RHEA:23252]
